Organism: Physcomitrium patens
Source: MapMan bin assignment (MapMan store resource 542)

Genes assigned to this bin (3):
- pp3c20_23820v3.1
- pp3c23_22180v3.1
- pp3c7_27100v3.1

MapMan bin: Protein homeostasis > proteolysis > protease inhibitor activities > PR6 protease inhibitor
Identifier: 19.4.6.4
Parent bin: Protein homeostasis > proteolysis > protease inhibitor activities
